A KEGG organism pathway
Organism: Quillaja saponaria (soapbark tree) (Eukaryotes > Plants > Eudicots > Quillaja family)
Projected from a reference pathway through KEGG orthologs, so not all of it need apply to this organism.

[Reactions]
- Plastoquinol + Oxidized plastocyanin => Plastoquinone + Reduced plastocyanin. Plastoquinol + 2 Oxidized plastocyanin + 2 H+ <=> Plastoquinone + 2 Reduced plastocyanin + 4 H+ (R03817, EC 7.1.1.6). Catalysed by cytochrome b6-f complex iron-sulfur subunit: O6P43_000646, O6P43_000909.
- Plastoquinone + H2O => Plastoquinol + Oxygen. 2 H2O + 2 Plastoquinone + 4 hn <=> Oxygen + 2 Plastoquinol (R09503, EC 1.10.3.9). Catalysed by photosystem II P680 reaction center D1 protein: O6P43_034683, O6P43_034857, O6P43_034896, O6P43_034921, O6P43_035052, O6P43_035305, O6P43_035337, O6P43_035374, O6P43_035553, O6P43_035576, O6P43_035599, O6P43_035719, O6P43_035856, O6P43_035923; photosystem II P680 reaction center D2 protein: O6P43_034670, O6P43_034931, O6P43_035008, O6P43_035105, O6P43_035265, O6P43_035342, O6P43_035404, O6P43_035416, O6P43_035439, O6P43_035498, O6P43_035520, O6P43_035644, O6P43_035665, O6P43_035854.
- Reduced plastocyanin + Oxidized ferredoxin => Oxidized plastocyanin + Reduced ferredoxin. Reduced plastocyanin + Oxidized ferredoxin + hn <=> Oxidized plastocyanin + Reduced ferredoxin (R09542, EC 1.97.1.12). Catalysed by photosystem I P700 chlorophyll a apoprotein A1: O6P43_034897, O6P43_035163, O6P43_035264, O6P43_035528, O6P43_035600, O6P43_035695, O6P43_035744; photosystem I P700 chlorophyll a apoprotein A2: O6P43_034669, O6P43_035009, O6P43_035104, O6P43_035164, O6P43_035519, O6P43_035529, O6P43_035690, O6P43_035710, O6P43_035762, O6P43_035872.

[Other genes on the map]
- O6P43_034823: Photosystem II CP47 reaction center protein [K02704]
- O6P43_034849: Photosystem II CP47 reaction center protein [K02704]
- O6P43_034975: Photosystem II CP47 reaction center protein [K02704]
- O6P43_035199: Photosystem II CP47 reaction center protein [K02704]
- O6P43_035253: Photosystem II CP47 reaction center protein [K02704]
- O6P43_035256: Photosystem II CP47 reaction center protein [K02704]
- O6P43_035260: Photosystem II CP47 reaction center protein [K02704]
- O6P43_035277: Photosystem II CP47 reaction center protein [K02704]
- O6P43_035406: Photosystem II CP47 reaction center protein [K02704]
- O6P43_035548: Photosystem II CP47 reaction center protein [K02704]
- O6P43_035627: Photosystem II CP47 reaction center protein [K02704]
- O6P43_035723: Photosystem II CP47 reaction center protein [K02704]
- O6P43_035945: Photosystem II CP47 reaction center protein [K02704]
- O6P43_035689: Photosystem II CP43 reaction center protein [K02705]
- O6P43_035920: Photosystem II CP43 reaction center protein [K02705]
- O6P43_036000: Photosystem II CP43 reaction center protein [K02705]
- O6P43_035261: Cytochrome b559 subunit alpha [K02707]
- O6P43_035625: Cytochrome b559 subunit alpha [K02707]
- O6P43_035703: Cytochrome b559 subunit alpha [K02707]
- O6P43_035713: Cytochrome b559 subunit alpha [K02707]
- O6P43_035840: Cytochrome b559 subunit alpha [K02707]
- O6P43_035850: Cytochrome b559 subunit alpha [K02707]
- O6P43_034822: photosystem II reaction center protein H [K02709]
- O6P43_034848: photosystem II reaction center protein H [K02709]
- O6P43_034958: photosystem II reaction center protein H [K02709]
- O6P43_034974: photosystem II reaction center protein H [K02709]
- O6P43_034976: photosystem II reaction center protein H [K02709]
- O6P43_035152: photosystem II reaction center protein H [K02709]
- O6P43_035198: photosystem II reaction center protein H [K02709]
- O6P43_035252: photosystem II reaction center protein H [K02709]
- O6P43_035255: photosystem II reaction center protein H [K02709]
- O6P43_035278: photosystem II reaction center protein H [K02709]
- O6P43_035407: photosystem II reaction center protein H [K02709]
- O6P43_035606: photosystem II reaction center protein H [K02709]
- O6P43_035626: photosystem II reaction center protein H [K02709]
- O6P43_035724: photosystem II reaction center protein H [K02709]
- O6P43_035864: photosystem II reaction center protein H [K02709]
- O6P43_024706: Oxygen-evolving enhancer protein 1, chloroplastic [K02716]
- O6P43_033769: Oxygen-evolving enhancer protein 1, chloroplastic [K02716]
- O6P43_009368: PsbP-like protein 1 [K02717]
- O6P43_021022: Oxygen-evolving enhancer protein 2-1, chloroplastic [K02717]
- O6P43_021038: Oxygen-evolving enhancer protein 2-1, chloroplastic [K02717]
- O6P43_005711: PsbP-like protein 1 [K02717]
- O6P43_014746: Oxygen-evolving enhancer protein 2, chloroplastic [K02717]
- O6P43_000862: photosynthetic NDH subunit of lumenal location 3, chloroplastic [K08901]
- O6P43_012491: Oxygen-evolving enhancer protein 3-2, chloroplastic [K08901]
- O6P43_031727: Oxygen-evolving enhancer protein 3-2, chloroplastic [K08901]
- O6P43_032993: Oxygen-evolving enhancer 3-2, chloroplastic-like protein [K08901]
- O6P43_001168: 10 kDa photosystem II polypeptide [K03541]
- O6P43_029313: 10 kDa photosystem II polypeptide [K03541]
- O6P43_015185: Photosystem II 22 kDa protein chloroplastic-like [K03542]
- O6P43_010560: Photosystem II reaction center W protein, chloroplastic [K02721]
- O6P43_006953: Photosystem II reaction center W protein, chloroplastic [K02721]
- O6P43_023929: photosystem II core complex proteins psbY, chloroplastic-like [K02723]
- O6P43_030541: Photosystem ii core complex proteins psby, chloroplastic [K02723]
- O6P43_000692: photosystem II repair protein PSB27-H1, chloroplastic [K08902]
- O6P43_028781: photosystem II repair protein PSB27-H1, chloroplastic [K08902]
- O6P43_010448: Photosystem II reaction center Psb28 protein [K08903]
- O6P43_006839: Photosystem II reaction center Psb28 protein [K08903]
- O6P43_003381: photosystem I reaction center subunit II, chloroplastic-like [K02692]
- O6P43_021579: photosystem I reaction center subunit II, chloroplastic-like [K02692]
- O6P43_010427: Photosystem I reaction center subunit IV chloroplastic-like [K02693]
- O6P43_006809: Photosystem I reaction center subunit IV chloroplastic-like [K02693]
- O6P43_000980: Photosystem I reaction center subunit III chloroplastic [K02694]
- O6P43_021369: Photosystem I reaction center subunit V chloroplastic [K08905]
- O6P43_018161: Photosystem I reaction center subunit VI, chloroplastic [K02695]
- O6P43_027759: Photosystem I reaction center subunit VI, chloroplastic [K02695]
- O6P43_013072: Photosystem I reaction center subunit psaK, chloroplastic [K02698]
- O6P43_007758: Photosystem I reaction center subunit XI [K02699]
- O6P43_030364: photosystem I reaction center subunit N, chloroplastic-like [K02701]
- O6P43_023335: Photosystem I reaction center subunit N, chloroplastic [K02701]
- O6P43_028561: photosystem I subunit O [K14332]
- O6P43_035192: Cytochrome f [K02634]
- O6P43_035251: Cytochrome f [K02634]
- O6P43_035262: Cytochrome f [K02634]
- O6P43_035682: Cytochrome f [K02634]
- O6P43_035704: Cytochrome f [K02634]
- O6P43_035733: Cytochrome f [K02634]
- O6P43_035841: Cytochrome f [K02634]
- O6P43_009719: Cytochrome f [K02634]
- O6P43_034648: Cytochrome b6 [K02635]
- O6P43_034709: Cytochrome b6 [K02635]
- O6P43_034821: Cytochrome b6 [K02635]
- O6P43_034847: Cytochrome b6 [K02635]
- O6P43_034957: Cytochrome b6 [K02635]
- O6P43_034973: Cytochrome b6 [K02635]
- O6P43_034977: Cytochrome b6 [K02635]
- O6P43_035151: Cytochrome b6 [K02635]
- O6P43_035197: Cytochrome b6 [K02635]
- O6P43_035254: Cytochrome b6 [K02635]
- O6P43_035351: Cytochrome b6 [K02635]
- O6P43_035480: Cytochrome b6 [K02635]
- O6P43_035541: Cytochrome b6 [K02635]
- O6P43_035547: Cytochrome b6 [K02635]
- O6P43_035605: Cytochrome b6 [K02635]
- O6P43_035643: Cytochrome b6 [K02635]
- O6P43_035725: Cytochrome b6 [K02635]
- O6P43_035911: Cytochrome b6 [K02635]
- O6P43_035960: Cytochrome b6 [K02635]
- O6P43_034580: Cytochrome b6-f complex subunit 4 [K02637]
- O6P43_016317: Plastocyanin [K02638]
- O6P43_018732: Plastocyanin [K02638]
- O6P43_024477: Ferredoxin [K02639]
- O6P43_008745: Ferredoxin [K02639]
- O6P43_028530: Ferredoxin [K02639]
- O6P43_012207: Ferredoxin [K02639]
- O6P43_003363: Ferredoxin [K02639]
- O6P43_004887: Ferredoxin [K02639]
- O6P43_031504: Ferredoxin [K02639]
- O6P43_023452: Ferredoxin [K02639]
- O6P43_024875: Ferredoxin--NADP reductase, chloroplastic [K02641; EC 1.18.1.2]
- O6P43_013124: Ferredoxin--NADP reductase, chloroplastic [K02641; EC 1.18.1.2]
- O6P43_033607: Ferredoxin--NADP reductase, chloroplastic [K02641; EC 1.18.1.2]
- O6P43_029994: Cytochrome c6, chloroplastic [K08906]
- O6P43_034900: ATP synthase subunit beta, chloroplastic [K02112; EC 7.1.2.2, 7.2.2.1]
- O6P43_035109: ATP synthase subunit beta, chloroplastic [K02112; EC 7.1.2.2, 7.2.2.1]
- O6P43_035327: ATP synthase subunit beta, chloroplastic [K02112; EC 7.1.2.2, 7.2.2.1]
- O6P43_035522: ATP synthase subunit beta, chloroplastic [K02112; EC 7.1.2.2, 7.2.2.1]
- O6P43_035629: ATP synthase subunit beta, chloroplastic [K02112; EC 7.1.2.2, 7.2.2.1]
- O6P43_035917: ATP synthase subunit beta [K02112; EC 7.1.2.2, 7.2.2.1]
- O6P43_032331: ATP synthase subunit beta [K02112; EC 7.1.2.2, 7.2.2.1]
- O6P43_011920: ATP synthase gamma chain like [K02115]
- O6P43_013711: ATP synthase subunit gamma [K02115]
- O6P43_031244: ATP synthase subunit gamma [K02115]
- O6P43_034807: ATP synthase subunit alpha, chloroplastic [K02111; EC 7.1.2.2, 7.2.2.1]
- O6P43_035287: ATP synthase subunit alpha, chloroplastic [K02111; EC 7.1.2.2, 7.2.2.1]
- O6P43_035557: ATP synthase subunit alpha, chloroplastic [K02111; EC 7.1.2.2, 7.2.2.1]
- O6P43_035883: ATP synthase subunit alpha, chloroplastic [K02111; EC 7.1.2.2, 7.2.2.1]
- O6P43_035056: ATP synthase subunit alpha, chloroplastic [K02111; EC 7.1.2.2, 7.2.2.1]
- O6P43_035419: ATP synthase subunit alpha, chloroplastic [K02111; EC 7.1.2.2, 7.2.2.1]
- O6P43_035534: ATP synthase subunit alpha, chloroplastic [K02111; EC 7.1.2.2, 7.2.2.1]
- O6P43_035650: ATP synthase subunit alpha, chloroplastic [K02111; EC 7.1.2.2, 7.2.2.1]
- O6P43_035694: ATP synthase subunit alpha, chloroplastic [K02111; EC 7.1.2.2, 7.2.2.1]
- O6P43_017838: ATP synthase delta chain, chloroplastic [K02113]
- O6P43_018560: ATP synthase delta chain, chloroplastic [K02113]
- O6P43_030724: ATP synthase delta chain, chloroplastic-like [K02113]
- O6P43_022547: ATP synthase delta chain, chloroplastic-like [K02113]
- O6P43_019452: ATP synthase subunit b', chloroplastic [K02109]
- O6P43_015704: ATP synthase subunit b', chloroplastic [K02109]
- O6P43_034806: ATP synthase subunit c, chloroplastic [K02110]
- O6P43_035055: ATP synthase subunit c, chloroplastic [K02110]
- O6P43_035286: ATP synthase subunit c, chloroplastic [K02110]
- O6P43_035396: ATP synthase subunit c, chloroplastic [K02110]
- O6P43_035418: ATP synthase subunit c, chloroplastic [K02110]
- O6P43_035507: ATP synthase subunit c, chloroplastic [K02110]
- O6P43_035533: ATP synthase subunit c, chloroplastic [K02110]
- O6P43_035556: ATP synthase subunit c, chloroplastic [K02110]
- O6P43_035589: ATP synthase subunit c, chloroplastic [K02110]
- O6P43_035649: ATP synthase subunit c, chloroplastic [K02110]
- O6P43_035693: ATP synthase subunit c, chloroplastic [K02110]
- O6P43_035736: ATP synthase subunit c, chloroplastic [K02110]
- O6P43_035818: ATP synthase subunit c, chloroplastic [K02110]
- O6P43_035890: ATP synthase subunit c, chloroplastic [K02110]
- O6P43_013808: ATP synthase subunit c, chloroplastic [K02110]
- O6P43_034805: ATP synthase subunit a, chloroplastic [K02108]
- O6P43_035054: ATP synthase subunit a, chloroplastic [K02108]
- O6P43_035171: ATP synthase subunit a, chloroplastic [K02108]
- O6P43_035285: ATP synthase subunit a, chloroplastic [K02108]
- O6P43_035397: ATP synthase subunit a, chloroplastic [K02108]
- O6P43_035417: ATP synthase subunit a, chloroplastic [K02108]
- O6P43_035506: ATP synthase subunit a, chloroplastic [K02108]
- O6P43_035532: ATP synthase subunit a, chloroplastic [K02108]
- O6P43_035555: ATP synthase subunit a, chloroplastic [K02108]
- O6P43_035588: ATP synthase subunit a, chloroplastic [K02108]
- O6P43_035648: ATP synthase subunit a, chloroplastic [K02108]
- O6P43_035692: ATP synthase subunit a, chloroplastic [K02108]
- O6P43_035758: ATP synthase subunit a, chloroplastic [K02108]
- O6P43_035889: ATP synthase subunit a, chloroplastic [K02108]

[Compounds on the reference map, across all species]
H2O; ATP; NADPH; NADP+; Oxygen; ADP; Orthophosphate; Manganese; H+; Plastoquinone; Plastoquinol

This pathway is Photosynthesis - Quillaja saponaria (soapbark tree).
KEGG pathway qsa00195
Class: Metabolism > Energy metabolism

Photosynthesis in green plants and specialized bacteria is the process of utilizing light energy to synthesize organic compounds from carbon dioxide and water. It consists of the light dependent part (light reaction) and the light independent part (dark reaction, carbon fixation). The light reaction takes place in thylakoid, a membrane-bound compartment inside chloroplasts and cyanobacteria. The light energy is used by photosystems I and II to generate proton motive force and reducing power (NADPH or NADH). The proton motive force is used by ATP synthase to generate ATP, essentially in the same way as the mitochondrial respiratory chain. The supplies of ATP and NAD(P)H are then used to fix carbon dioxide.

[Related pathways]
- Photosynthesis - antenna proteins; Carbon fixation by Calvin cycle
